[NiFe] hydrogenase maturation in Desmonostoc muscorum LEGE 12446

Class: Protein modification. Proteins placed by automatic annotation (unreviewed entries).

Member. Genes: hypF (IQ276_28810, A0A8J7AFY3)
  C-terminal L-cysteinyl-[HypE protein] + carbamoyl phosphate + ATP + H2O = C-terminal S-carboxamide-L-cysteinyl-[HypE protein] + AMP + phosphate + diphosphate + H(+) [RHEA:55636]
